Regulon: Zosma174g00360 targets
Species: Zostera marina
Database: PlantRegMap
Method: promoter scan with the factor's binding motif, no further support

Genes with the motif in their promoter (670):
Zosma100g00010 Zosma100g00100 Zosma100g00150 Zosma101g00210 Zosma101g00240 Zosma101g00760 Zosma103g00170 Zosma103g00190 Zosma103g00410 Zosma103g00420 Zosma104g00350 Zosma105g00040 Zosma105g00060 Zosma105g00150 Zosma105g00270 Zosma106g00350 Zosma106g00420 Zosma107g00050 Zosma107g00150 Zosma107g00400 Zosma107g00650 Zosma108g00050 Zosma108g00160 Zosma109g00060 Zosma109g00320
Zosma109g00480 Zosma10g00590 Zosma10g00990 Zosma10g01210 Zosma10g01270 Zosma10g01590 Zosma10g01610 Zosma10g01750 Zosma110g00350 Zosma111g00210 Zosma111g00500 Zosma112g00010 Zosma112g00260 Zosma112g00440 Zosma113g00060 Zosma113g00640 Zosma114g00060 Zosma114g00580 Zosma114g00590 Zosma114g00770 Zosma114g00780 Zosma114g00820 Zosma114g01040 Zosma114g01050 Zosma115g00130
Zosma115g00180 Zosma116g00020 Zosma116g00200 Zosma116g00570 Zosma117g00200 Zosma117g00400 Zosma117g00410 Zosma118g00110 Zosma118g00140 Zosma119g00260 Zosma11g00050 Zosma11g00240 Zosma11g00280 Zosma11g00360 Zosma11g01020 Zosma120g00330 Zosma120g00340 Zosma122g00160 Zosma122g00260 Zosma122g00460 Zosma122g00850 Zosma123g00320 Zosma123g00360 Zosma123g00400 Zosma123g00780
Zosma124g00370 Zosma125g00560 Zosma125g00570 Zosma125g00580 Zosma126g00100 Zosma126g00200 Zosma129g00230 Zosma129g00240 Zosma12g00810 Zosma12g00910 Zosma130g00010 Zosma132g00350 Zosma132g00490 Zosma133g00220 Zosma133g00430 Zosma133g00580 Zosma135g00370 Zosma135g00440 Zosma135g00520 Zosma136g00350 Zosma137g00360 Zosma137g00380 Zosma139g00220 Zosma139g00300 Zosma139g00370
Zosma139g00380 Zosma139g00400 Zosma13g00610 Zosma13g00660 Zosma13g00890 Zosma140g00060 Zosma140g00210 Zosma141g00150 Zosma142g00150 Zosma143g00080 Zosma144g00260 Zosma144g00270 Zosma144g00290 Zosma145g00300 Zosma146g00220 Zosma146g00270 Zosma146g00700 Zosma147g00040 Zosma148g00150 Zosma148g00260 Zosma148g00270 Zosma14g00370 Zosma14g00690 Zosma14g00770 Zosma14g01110
Zosma14g01160 Zosma14g01680 Zosma14g01720 Zosma14g01770 Zosma14g01860 Zosma150g00220 Zosma150g00320 Zosma150g00370 Zosma150g00420 Zosma151g00110 Zosma153g00040 Zosma153g00080 Zosma153g00290 Zosma154g00230 Zosma155g00400 Zosma156g00370 Zosma158g00030 Zosma159g00130 Zosma15g00190 Zosma15g00940 Zosma15g01380 Zosma15g01710 Zosma160g00390 Zosma161g00070 Zosma164g00070
Zosma165g00340 Zosma166g00130 Zosma166g00650 Zosma166g00730 Zosma169g00140 Zosma16g00560 Zosma16g00750 Zosma16g01080 Zosma16g01200 Zosma16g01510 Zosma16g01520 Zosma170g00010 Zosma170g00120 Zosma171g00050 Zosma171g00150 Zosma172g00450 Zosma173g00040 Zosma173g00070 Zosma174g00370 Zosma175g00300 Zosma176g00170 Zosma176g00350 Zosma177g00060 Zosma179g00040 Zosma179g00180
Zosma17g00040 Zosma17g00070 Zosma17g00180 Zosma17g00830 Zosma181g00060 Zosma181g00080 Zosma181g00200 Zosma182g00270 Zosma182g00340 Zosma182g00450 Zosma183g00150 Zosma184g00200 Zosma184g00210 Zosma185g00490 Zosma186g00310 Zosma187g00130 Zosma188g00180 Zosma189g00010 Zosma189g00270 Zosma189g00460 Zosma189g00470 Zosma189g00500 Zosma189g00510 Zosma18g00470 Zosma18g00620
Zosma18g00660 Zosma190g00060 Zosma190g00080 Zosma192g00180 Zosma192g00190 Zosma192g00410 Zosma194g00080 Zosma196g00040 Zosma196g00050 Zosma196g00190 Zosma198g00100 Zosma199g00230 Zosma19g00010 Zosma19g00060 Zosma19g00070 Zosma19g00420 Zosma19g00430 Zosma19g00440 Zosma1g00230 Zosma1g00620 Zosma1g00640 Zosma1g01150 Zosma1g01200 Zosma1g02560 Zosma1g03240
Zosma200g00140 Zosma200g00150 Zosma203g00200 Zosma203g00310 Zosma203g00350 Zosma205g00250 Zosma207g00070 Zosma207g00090 Zosma208g00490 Zosma20g00090 Zosma20g00180 Zosma20g00520 Zosma20g00640 Zosma20g00690 Zosma20g00820 Zosma20g00890 Zosma20g01210 Zosma211g00020 Zosma214g00130 Zosma214g00240 Zosma214g00350 Zosma216g00060 Zosma216g00090 Zosma218g00250 Zosma21g00510
Zosma21g00590 Zosma21g00610 Zosma221g00040 Zosma221g00050 Zosma222g00300 Zosma222g00310 Zosma223g00220 Zosma223g00230 Zosma224g00070 Zosma226g00260 Zosma226g00290 Zosma228g00240 Zosma22g00980 Zosma22g01300 Zosma230g00040 Zosma230g00350 Zosma237g00020 Zosma237g00190 Zosma237g00330 Zosma237g00360 Zosma23g00290 Zosma23g00440 Zosma23g00630 Zosma23g00800 Zosma23g00910
Zosma23g01310 Zosma23g01510 Zosma243g00160 Zosma246g00090 Zosma248g00110 Zosma248g00380 Zosma248g00430 Zosma249g00040 Zosma249g00160 Zosma249g00170 Zosma24g00230 Zosma24g00530 Zosma24g00850 Zosma24g01000 Zosma24g01010 Zosma24g01200 Zosma24g01390 Zosma24g01590 Zosma250g00060 Zosma252g00090 Zosma252g00180 Zosma2583g00010 Zosma25g00210 Zosma25g00700 Zosma25g00880
Zosma25g01020 Zosma25g01100 Zosma262g00040 Zosma262g00120 Zosma263g00070 Zosma266g00020 Zosma267g00250 Zosma267g00280 Zosma269g00100 Zosma269g00120 Zosma26g00080 Zosma26g00310 Zosma26g00360 Zosma26g00420 Zosma26g00450 Zosma26g00460 Zosma26g01140 Zosma26g01290 Zosma26g01390 Zosma270g00130 Zosma270g00260 Zosma271g00140 Zosma271g00160 Zosma271g00210 Zosma277g00030
Zosma277g00040 Zosma279g00010 Zosma279g00080 Zosma27g00540 Zosma27g00860 Zosma27g01130 Zosma281g00210 Zosma288g00010 Zosma288g00080 Zosma288g00090 Zosma288g00280 Zosma288g00310 Zosma289g00190 Zosma28g00290 Zosma28g00360 Zosma290g00130 Zosma292g00090 Zosma294g00210 Zosma294g00230 Zosma296g00070 Zosma29g00450 Zosma29g00770 Zosma2g00710 Zosma2g00810 Zosma2g01210
Zosma2g01980 Zosma2g02400 Zosma2g03080 Zosma2g03090 Zosma2g03310 Zosma2g03440 Zosma302g00030 Zosma302g00040 Zosma305g00050 Zosma307g00200 Zosma30g00350 Zosma30g00490 Zosma30g00630 Zosma30g00830 Zosma310g00190 Zosma314g00180 Zosma317g00220 Zosma317g00300 Zosma318g00090 Zosma31g00710 Zosma31g00960 Zosma31g01080 Zosma31g01230 Zosma320g00080 Zosma320g00090
Zosma323g00070 Zosma324g00050 Zosma324g00060 Zosma325g00020 Zosma32g00280 Zosma32g00540 Zosma330g00150 Zosma338g00100 Zosma338g00180 Zosma339g00150 Zosma33g00220 Zosma342g00220 Zosma347g00030 Zosma34g00210 Zosma34g00720 Zosma34g01000 Zosma34g01230 Zosma351g00160 Zosma355g00030 Zosma357g00050 Zosma35g00080 Zosma35g00370 Zosma35g00500 Zosma35g00540 Zosma35g00670
Zosma35g00740 Zosma366g00120 Zosma369g00010 Zosma369g00020 Zosma36g00820 Zosma371g00060 Zosma373g00070 Zosma373g00080 Zosma374g00120 Zosma378g00020 Zosma37g00380 Zosma37g00530 Zosma37g00760 Zosma37g01220 Zosma3816g00020 Zosma383g00020 Zosma389g00160 Zosma38g00130 Zosma38g00600 Zosma38g00610 Zosma38g00880 Zosma38g01150 Zosma38g01240 Zosma39g00030 Zosma39g00130
Zosma39g00150 Zosma39g00500 Zosma3g00410 Zosma3g00660 Zosma3g00820 Zosma3g00850 Zosma3g00860 Zosma3g01000 Zosma3g01820 Zosma3g01900 Zosma401g00200 Zosma40g00070 Zosma40g00260 Zosma40g00430 Zosma40g00590 Zosma415g00070 Zosma418g00130 Zosma418g00140 Zosma41g00020 Zosma41g00110 Zosma41g00260 Zosma41g00400 Zosma41g00480 Zosma427g00040 Zosma42g00230
Zosma42g00700 Zosma42g00860 Zosma43g00820 Zosma446g00120 Zosma44g00330 Zosma44g00560 Zosma44g00640 Zosma44g01030 Zosma44g01250 Zosma44g01410 Zosma450g00030 Zosma45g00410 Zosma46g00030 Zosma46g00500 Zosma477g00050 Zosma477g00080 Zosma47g00720 Zosma48g00730 Zosma490g00030 Zosma49g00230 Zosma4g01070 Zosma4g01600 Zosma4g01720 Zosma4g01900 Zosma4g01910
Zosma50g00550 Zosma50g00630 Zosma519g00030 Zosma51g00130 Zosma51g00340 Zosma52g00020 Zosma52g00170 Zosma52g00200 Zosma52g00640 Zosma53g00390 Zosma543g00030 Zosma54g00650 Zosma54g00880 Zosma55g00270 Zosma55g00330 Zosma55g00420 Zosma55g00430 Zosma55g00550 Zosma567g00010 Zosma56g00020 Zosma56g00400 Zosma56g00660 Zosma56g00680 Zosma56g00690 Zosma56g00780
Zosma56g00790 Zosma56g01280 Zosma56g01320 Zosma56g01410 Zosma56g01530 Zosma57g00700 Zosma58g00330 Zosma58g00340 Zosma58g00780 Zosma58g00800 Zosma58g01090 Zosma593g00030 Zosma59g00040 Zosma59g00220 Zosma59g00370 Zosma59g00380 Zosma5g00300 Zosma5g00520 Zosma5g00550 Zosma5g01540 Zosma5g01550 Zosma5g01640 Zosma5g01780 Zosma5g01790 Zosma5g02140
Zosma5g02210 Zosma5g02240 Zosma5g02250 Zosma5g02300 Zosma5g02310 Zosma5g02360 Zosma5g02890 Zosma5g02960 Zosma60g00470 Zosma61g00040 Zosma62g00180 Zosma639g00010 Zosma63g00150 Zosma64g00300 Zosma64g00750 Zosma65g00120 Zosma65g00820 Zosma65g00850 Zosma65g01060 Zosma66g00220 Zosma66g00230 Zosma66g00760 Zosma67g00450 Zosma67g00580 Zosma68g00210
Zosma68g00390 Zosma68g00620 Zosma68g00680 Zosma68g00820 Zosma694g00020 Zosma69g00180 Zosma69g01000 Zosma69g01010 Zosma6g00570 Zosma6g00600 Zosma6g01290 Zosma6g01500 Zosma6g01550 Zosma6g01570 Zosma6g02080 Zosma70g00320 Zosma70g00750 Zosma721g00020 Zosma72g00040 Zosma72g00100 Zosma72g00430 Zosma72g00810 Zosma74g00580 Zosma74g00710 Zosma74g00720
Zosma74g00890 Zosma75g00180 Zosma75g00250 Zosma75g00510 Zosma75g00620 Zosma75g00660 Zosma76g00180 Zosma76g00410 Zosma76g00660 Zosma76g00810 Zosma76g01010 Zosma77g00080 Zosma77g00360 Zosma78g00550 Zosma78g00650 Zosma79g00090 Zosma79g00510 Zosma79g00570 Zosma79g00580 Zosma7g00060 Zosma7g00350 Zosma7g00570 Zosma7g00730 Zosma7g00990 Zosma7g01460
Zosma7g01910 Zosma80g00050 Zosma80g00270 Zosma80g00370 Zosma81g00570 Zosma81g00580 Zosma81g00670 Zosma81g01130 Zosma81g01140 Zosma82g00250 Zosma82g00530 Zosma82g00880 Zosma83g00090 Zosma83g00160 Zosma84g00330 Zosma85g00710 Zosma85g00790 Zosma85g01080 Zosma86g00040 Zosma86g00410 Zosma86g00420 Zosma86g00430 Zosma87g00410 Zosma87g00590 Zosma87g00860
Zosma88g00280 Zosma88g00290 Zosma88g00640 Zosma88g00730 Zosma89g00200 Zosma89g00410 Zosma89g00430 Zosma89g00550 Zosma89g01060 Zosma89g01140 Zosma89g01150 Zosma8g01150 Zosma8g01380 Zosma8g01630 Zosma91g00040 Zosma91g00180 Zosma91g00640 Zosma920g00020 Zosma92g00430 Zosma933g00010 Zosma93g00260 Zosma93g00290 Zosma93g00840 Zosma93g00850 Zosma94g00180
Zosma9549g00010 Zosma95g00650 Zosma96g00200 Zosma97g00380 Zosma97g00500 Zosma97g00700 Zosma97g00890 Zosma97g00900 Zosma98g00190 Zosma99g00150 Zosma99g00180 Zosma99g00410 Zosma99g00520 Zosma99g00530 Zosma99g00640 Zosma99g00850 Zosma9g00050 Zosma9g00090 Zosma9g00700 Zosma9g00770
